Protein translocation > nucleus > nucleocytoplasmic transport > nuclear pore complex (NPC) > outer ring
Dioscorea dumetorum, MapMan bin assignment (PLAZA 5.0)

Identifier: 23.5.1.1.1
Parent bin: Protein translocation > nucleus > nucleocytoplasmic transport > nuclear pore complex (NPC)
Child terms with annotated genes: Protein translocation > nucleus > nucleocytoplasmic transport > nuclear pore complex (NPC) > outer ring > scaffold nucleoporin (NUP160) (1); Protein translocation > nucleus > nucleocytoplasmic transport > nuclear pore complex (NPC) > outer ring > scaffold nucleoporin (ELYS) (2); Protein translocation > nucleus > nucleocytoplasmic transport > nuclear pore complex (NPC) > outer ring > scaffold nucleoporin (NUP107) (1); Protein translocation > nucleus > nucleocytoplasmic transport > nuclear pore complex (NPC) > outer ring > scaffold nucleoporin (NUP133) (1); Protein translocation > nucleus > nucleocytoplasmic transport > nuclear pore complex (NPC) > outer ring > scaffold nucleoporin (NUP96/MOS3) (2); Protein translocation > nucleus > nucleocytoplasmic transport > nuclear pore complex (NPC) > outer ring > scaffold nucleoporin (NUP75/85) (3); Protein translocation > nucleus > nucleocytoplasmic transport > nuclear pore complex (NPC) > outer ring > scaffold nucleoporin (NUP43) (2); Protein translocation > nucleus > nucleocytoplasmic transport > nuclear pore complex (NPC) > outer ring > scaffold nucleoporin (SEH1) (1); Protein translocation > nucleus > nucleocytoplasmic transport > nuclear pore complex (NPC) > outer ring > scaffold nucleoporin (RAE1) (2)

Protein translocation > nucleus > nucleocytoplasmic transport > nuclear pore complex (NPC) > outer ring > scaffold nucleoporin (NUP160) (1):
- DDU500G0398

Protein translocation > nucleus > nucleocytoplasmic transport > nuclear pore complex (NPC) > outer ring > scaffold nucleoporin (ELYS) (2):
DDU272G0467, DDU317G0004

Protein translocation > nucleus > nucleocytoplasmic transport > nuclear pore complex (NPC) > outer ring > scaffold nucleoporin (NUP107) (1):
- DDU479G0128

Protein translocation > nucleus > nucleocytoplasmic transport > nuclear pore complex (NPC) > outer ring > scaffold nucleoporin (NUP133) (1):
DDU409G0034

Protein translocation > nucleus > nucleocytoplasmic transport > nuclear pore complex (NPC) > outer ring > scaffold nucleoporin (NUP96/MOS3) (2):
- DDU033G0021
- DDU049G0032

Protein translocation > nucleus > nucleocytoplasmic transport > nuclear pore complex (NPC) > outer ring > scaffold nucleoporin (NUP75/85) (3):
- DDU245G0013
- DDU246G0008
- DDU613G0646

Protein translocation > nucleus > nucleocytoplasmic transport > nuclear pore complex (NPC) > outer ring > scaffold nucleoporin (NUP43) (2):
DDU170G0011, DDU430G0123

Protein translocation > nucleus > nucleocytoplasmic transport > nuclear pore complex (NPC) > outer ring > scaffold nucleoporin (SEH1) (1):
- DDU314G0362

Protein translocation > nucleus > nucleocytoplasmic transport > nuclear pore complex (NPC) > outer ring > scaffold nucleoporin (RAE1) (2):
- DDU550G0914
- DDU033G0010
